Sphingolipid metabolism in Tabanus bromius

Class: Lipid metabolism. Proteins placed by automatic annotation (unreviewed entries).

Member. Genes: A0A0K8TLW6
  UDP-alpha-D-xylose + an N-acylsphing-4-enine = a beta-D-xylosyl-(1<->1')-N-acylsphing-4-enine + UDP + H(+) [RHEA:70243]
  N-(9Z-octadecenoyl)-sphing-4-enine + UDP-alpha-D-xylose = beta-D-xylosyl-(1<->1')-N-(9Z-octadecenoyl)-sphing-4-enine + UDP + H(+) [RHEA:70247]
Other members. Genes: A0A0K8TPL5
